Nitrogen metabolism in Marinobacterium stanieri DSM 7027
Subsystem of EMBL GEMs Marinobacterium stanieri DSM 7027, a genome-scale metabolic model of Marinobacterium stanieri DSM 7027. It holds 8 reactions and 7 genes.
The model file names no subsystems; reactions are grouped by the subsystem or pathway that their identifiers have in BiGG, VMH, KEGG or MetaCyc, so a group may be only a fragment of its pathway.

- Allantoin + H2O → Allantoate + H+ in the cytosol. Allantoinase (EC 3.5.2.5), encoded by WP_076460751.1.
- CO2 + 5,10-Methylenetetrahydrofolate + NADH + Ammonium → Glycine + NAD+ + 5,6,7,8-Tetrahydrofolate in the cytosol. GLYCL 2 (EC 2.1.2.10), encoded by WP_010324829.1 or WP_076464965.1.
- Menaquinol 8 [cytosol] + Nitrate [periplasm] → Menaquinone 8 [cytosol] + H2O [periplasm] + Nitrite [periplasm]. Nitrate reductase (Menaquinol-8) (periplasm) (EC 1.7.99.4), no gene assigned.
- NADH + 2 Nitric oxide + 2 O2 → H+ + NAD+ + 2 Nitrate in the cytosol. Nitric oxide dioxygenase (EC 1.14.12.17), encoded by WP_076462445.1.
- 2 H+ + Nitrate + 2 Reduced ferredoxin → H2O + Nitrite + 2 Oxidized ferredoxin in the cytosol. Ferredoxin-nitrate reductase (EC 1.7.7.2), encoded by WP_076460524.1.
- 4 H+ [cytosol] + Nitrate [cytosol] + 2 Ferrocytochrome C [cytosol] → H2O [cytosol] + Nitrite [cytosol] + 2 H+ [periplasm] + 2 Ferricytochrome c [cytosol]. Nitrate reductase (Cytochrome c) periplasmic, no gene assigned.
- NADPH + 2 Nitric oxide + 2 O2 → H+ + NADP+ + 2 Nitrate in the cytosol. Nitric oxide dioxygenase (EC 1.14.12.17), encoded by WP_076462445.1.
- 2 H+ + H2O + (-)-Ureidoglycolate → CO2 + Glyoxylate + 2 Ammonium in the cytosol. Ureidoglycolate hydrolase (EC 3.5.3.19), encoded by WP_076460756.1 or WP_076462377.1.

Genes: WP_076460751.1, WP_010324829.1, WP_076464965.1, WP_076460524.1, WP_076462445.1, WP_076460756.1, WP_076462377.1